Organism: Durio zibethinus
Source: MapMan bin assignment (PLAZA 5.0)

I (5):
Duzib205G1070, Duzib235G0331, Duzib192G0663, Duzib084G0242, Duzib235G0992

II (3):
Duzib168G0007 Duzib187G1496 Duzib150G0450

III (2):
Duzib068G0523, Duzib084G0469

MapMan bin: Lipid metabolism > fatty acid biosynthesis > plastidial fatty acid synthase (ptFAS) system > ketoacyl-ACP synthase (ptKAS) activities
Identifier: 5.1.4.2
Parent bin: Lipid metabolism > fatty acid biosynthesis > plastidial fatty acid synthase (ptFAS) system
Child terms with annotated genes: Lipid metabolism > fatty acid biosynthesis > plastidial fatty acid synthase (ptFAS) system > ketoacyl-ACP synthase (ptKAS) activities > ketoacyl-ACP synthase I (5); Lipid metabolism > fatty acid biosynthesis > plastidial fatty acid synthase (ptFAS) system > ketoacyl-ACP synthase (ptKAS) activities > ketoacyl-ACP synthase II (3); Lipid metabolism > fatty acid biosynthesis > plastidial fatty acid synthase (ptFAS) system > ketoacyl-ACP synthase (ptKAS) activities > ketoacyl-ACP synthase III (2)
